Organism: Microbulbifer agarilyticus. Proteins placed by automatic annotation (unreviewed entries).

Other members. Genes: Mag101_00550 (A0A1Q2M0S1)

Pathway: alginate biosynthesis (glycan biosynthesis) in Microbulbifer agarilyticus.
